Pathway: Folate transport and metabolism - Bradyrhizobium icense
KEGG pathway bic04981
Organism: Bradyrhizobium icense (Prokaryotes > Bacteria > Alphaproteobacteria > Bradyrhizobium)
Projected from a reference pathway through KEGG orthologs, so not all of it need apply to this organism.
Class: Organismal Systems > Digestive system

[Genes]
LMTR13_03875: 5-formyltetrahydrofolate cyclo-ligase [K01934; EC 6.3.3.2]
LMTR13_31200: diacylglycerol kinase [K00287; EC 1.5.1.3]
glyA (LMTR13_18315): serine hydroxymethyltransferase [K00600; EC 2.1.2.1]
LMTR13_31210: thymidylate synthase [K00560; EC 2.1.1.45]
LMTR13_35370: methionine synthase [K00548; EC 2.1.1.13]
